# Nitrogen metabolism - Pukyongiella litopenaei
KEGG pathway thas00910
Organism: Pukyongiella litopenaei (Prokaryotes > Bacteria > Alphaproteobacteria > Pukyongiella)
Genes are placed on KEGG's reference pathway by orthology. The organism may not use every step.
Class: Metabolism > Energy metabolism

Assimilatory nitrate reduction, nitrate => ammonia (module M00531, complete in this genome)
Step 1: Nitrate <=> Nitrite. Nitrite + Acceptor + H2O <=> Nitrate + Reduced acceptor (R00798, EC 1.7.99.-). Catalysed by assimilatory nitrate reductase catalytic subunit: C6Y53_09930.
Step 2: Nitrite => Ammonia. Ammonia + 3 NAD+ + 2 H2O <=> Nitrite + 3 NADH + 3 H+ (R00787, EC 1.7.1.4). Catalysed by nitrite reductase [NAD(P)H] small subunit: nirD (C6Y53_09925); nitrite reductase [NAD(P)H] large subunit: C6Y53_09920. Alternatively: Ammonia + 3 NADP+ + 2 H2O <=> Nitrite + 3 NADPH + 3 H+ (R00789, EC 1.7.1.4). Catalysed by nitrite reductase [NAD(P)H] small subunit: nirD; nitrite reductase [NAD(P)H] large subunit: C6Y53_09920.

Denitrification, nitrate => nitrogen (module M00529, partly present)
Step 1: Nitrate <=> Nitrite. Reaction R00798 (C6Y53_09930), as in step 1 of module M00531.
Step 2: Nitrite => Nitric oxide. Nitric oxide + H2O + Ferricytochrome c <=> Nitrite + Ferrocytochrome c + H+ (R00783, EC 1.7.2.1). Catalysed by nitrite reductase (NO-forming) / hydroxylamine reductase: C6Y53_13630. Alternatively: Nitric oxide + H2O + Oxidized azurin <=> Nitrite + Reduced azurin + H+ (R00785, EC 1.7.2.1). Catalysed by nitrite reductase (NO-forming) / hydroxylamine reductase: C6Y53_13630.
Step 3: Nitric oxide => Nitrous oxide. 2 Nitric oxide + 2 Ferrocytochrome c + 2 H+ <=> Nitrous oxide + 2 Ferricytochrome c + H2O (R00294, EC 1.7.2.5). Catalysed by nitric oxide reductase subunit C: C6Y53_13645; nitric oxide reductase subunit B: C6Y53_13650.
Step 4: Nitrous oxide => Nitrogen. Nitrogen + 2 Ferricytochrome c + H2O <=> Nitrous oxide + 2 Ferrocytochrome c + 2 H+ (R02804, EC 1.7.2.4). Catalysed by nitrous-oxide reductase: nosZ (C6Y53_13545).

Further reactions
Ammonia => L-Glutamine. ATP + L-Glutamate + Ammonia <=> ADP + Orthophosphate + L-Glutamine (R00253, EC 6.3.1.2). Catalysed by glutamine synthetase: glnA (C6Y53_05905), C6Y53_15310, C6Y53_18340, C6Y53_18350.
L-Glutamate <=> Ammonia. L-Glutamate + NAD+ + H2O <=> 2-Oxoglutarate + Ammonia + NADH + H+ (R00243, EC 1.4.1.3). Catalysed by glutamate dehydrogenase (NAD(P)+): C6Y53_00035.
L-Glutamate <=> Ammonia. L-Glutamate + NADP+ + H2O <=> 2-Oxoglutarate + Ammonia + NADPH + H+ (R00248, EC 1.4.1.13, 1.4.1.3). Catalysed by glutamate dehydrogenase (NAD(P)+): C6Y53_00035; glutamate synthase (NADPH) large chain: gltB (C6Y53_08350); glutamate synthase (NADPH) small chain: C6Y53_08340.
L-Glutamine => L-Glutamate. 2 L-Glutamate + NADP+ <=> L-Glutamine + 2-Oxoglutarate + NADPH + H+ (R00114, EC 1.4.1.13). Catalysed by glutamate synthase (NADPH) large chain: gltB; glutamate synthase (NADPH) small chain: C6Y53_08340.
CO2 => HCO3-. HCO3- + H+ <=> CO2 + H2O (R10092, EC 4.2.1.1). Catalysed by carbonic anhydrase: C6Y53_05640; carbonic anhydrase: C6Y53_01085.
Hydroxylamine => Ammonia. Ammonia + NAD+ + H2O <=> Hydroxylamine + NADH + H+ (R00143, EC 1.7.99.1). Catalysed by nitrite reductase (NO-forming) / hydroxylamine reductase: C6Y53_13630.
2-Nitropropane => Nitrite. Ethylnitronate + Oxygen + Reduced FMN <=> Acetaldehyde + Nitrite + FMN + H2O (R00025, EC 1.13.12.16). Catalysed by nitronate monooxygenase: C6Y53_18425.
Formamide => Ammonia + Formate. Formamide + H2O <=> Formate + Ammonia (R00524, EC 3.5.1.49). Catalysed by formamidase: C6Y53_12600.

Other genes on the map
C6Y53_09905: ABC transporter substrate-binding protein [K15576]
C6Y53_09910: ABC transporter permease [K15577]
C6Y53_09915: ATP-binding cassette domain-containing protein [K15578; EC 7.3.2.4]

Modules complete in this genome
Assimilatory nitrate reduction, nitrate => ammonia (M00531)
